A KEGG organism pathway
Organism: Gloeothece citriformis (Prokaryotes > Bacteria > Cyanobacteriota > Gloeothece)
Derived from the reference map by orthology, which does not show that the pathway is active here.

Reactions
UDP-glucose <=> UDP-glucuronate. UDP-glucose + H2O + 2 NAD+ <=> UDP-glucuronate + 2 NADH + 2 H+ (R00286, EC 1.1.1.22). Catalysed by UDPglucose 6-dehydrogenase: PCC7424_1850.
D-Glucose 1-phosphate => UDP-glucose. UTP + D-Glucose 1-phosphate <=> Diphosphate + UDP-glucose (R00289, EC 2.7.7.9). Catalysed by UTP---glucose-1-phosphate uridylyltransferase: PCC7424_1511.
2,5-Dioxopentanoate => 2-Oxoglutarate. 2,5-Dioxopentanoate + NAD+ + H2O <=> 2-Oxoglutarate + NADH + H+ (R11768, EC 1.2.1.-). Catalysed by alpha-ketoglutaric semialdehyde dehydrogenase: PCC7424_2213.
D-Ribulose 5-phosphate <=> D-Xylulose 5-phosphate (R01529, EC 5.1.3.1). Catalysed by ribulose-phosphate 3-epimerase: PCC7424_5270.
D-Ribulose <=> D-Ribulose 5-phosphate. ATP + D-Ribulose <=> ADP + D-Ribulose 5-phosphate (R01526, EC 2.7.1.47). Catalysed by D-ribulokinase: PCC7424_5151.

Name of this pathway: Pentose and glucuronate interconversions - Gloeothece citriformis
KEGG pathway cyc00040
Class: Metabolism > Carbohydrate metabolism
